Organism: Zea mays B73
Source: MaizeGDB_E2P2_B73 E2P2 pathway table (computationally predicted pathway/genome database)

Reactions in order:
1. (+)-dihydrokaempferol + NADPH + dioxygen => (+)-taxifolin + NADP+ + H2O (EC 1.14.13.21)
   no enzyme is linked to this step in the database
2. (+)-taxifolin + dioxygen + NADPH + H+ => (+)-dihydromyricetin + NADP+ + H2O (EC 1.14.13)
   no enzyme is linked to this step in the database
3. (+)-dihydromyricetin + 2-oxoglutarate + dioxygen => myricetin + succinate + CO2 + H2O (EC 1.14.20.6)
   no enzyme is linked to this step in the database
4. S-adenosyl-L-methionine + myricetin => H+ + laricitrin + S-adenosyl-L-homocysteine (EC 2.1.1.267)
   enzyme: flavonoid 3',5'-methyltransferase, encoded by Zm00001eb199470, Zm00001eb199490
5. S-adenosyl-L-methionine + laricitrin => syringetin + S-adenosyl-L-homocysteine + H+ (EC 2.1.1.267)
   no enzyme is linked to this step in the database

Genes (2): Zm00001eb199470, Zm00001eb199490

Pathway name: syringetin biosynthesis

Identifier: PWY-5391
Pathway class: Flavonol Biosynthesis
Linked pathways: (+)-dihydrokaempferol -> flavonol biosynthesis
Evidence in the reference record: computational

Summary (from the reference record of this pathway):
General background: The 3',5'-methylated flavonol syringetin and its precursor myricetin has been found throughout the plant kingdom (e.g. [PMID 1367884] [PMID 10856635] [PMID 14690384] [PMID 15806302] but as for many other flavonoids the glycosylated derivatives occur more frequently than their aglycons. The occurrence of laricitrin, the 3'-monomethylated derivative of myricetin and direct precursor for syringetin has been verified during metabolic profiling in plants [PMID 17002441]. That demonstrates the existence of that compound (and its glucosides) on its own, indicating that laricitrin is not merely a transient intermediate of the pathway as assumed earlier. The pharmaceutical importance for human health has been demonstrated for many flavonols (for example pinobanksin biosynthesis, kaempferol glycoside biosynthesis (Arabidopsis), rutin biosynthesis). Similar reports exist with regard to myricetin and its methylated derivatives. The therapeutic potential of these compounds are considerable, as antioxidants as well as their use as anti-inflammatory, antiartherosclerotic and antithrombotic agents that have been revealed in related animal research (reviewed by [PMID 9251891]). Moreover, myricetin was found to reduce the danger of skin cancer, indicating its usefulness as an anticarcinogen [PMID 3128399]. About the pathway: The enzymatic step(s) representing the entry towards the biosynthetic route of syringetin are catalyzed by enzymes that form the intermediate dihydromyricetin. That is the first flavonol bearing three hydroxyl groups on the flavonoid B-ring. Dihydromyricetin is the branch point flavonol that is central to both the formation of syringetin and the biosynthesis of corresponding anthocyanins such as delphinidin (see anthocyanin biosynthesis (delphinidin 3-O-glucoside)) and derivatives thereof (e.g. petunidin, hirsutin, ternatin). The enzymes catalyzing the formation of dihydromyrecetin are cytochrome P450 dependent monooxygenases that either introduce two hydroxyl groups to dihydrokaempferol (flavonoid 3',5'-hydroxylases)(e.g. [PMID 10476065]) or form that compound using the successive interconnection of flavonoid 3'-hydroxylase (e.g. [PMID 10504566]) and flavonoid 3',5'-hydroxylase (e.g. [PMID 10567704]) via dihydroquercetin. The 2-oxoglutarate dependent flavonol synthase catalyzing the formation of flavonols from dihydroflavonols (EC 1.14.11.23) have been found in several plants [PMID 16556978] [PMID 12620339] [PMID 12782296] however the specific conversion of dihyromyricetin to myricetin remains to be corroborated. The final step in the pathway, the 3'- and 5'-O-methylation forming laricitrin and syringetin, respectively is carried out by a unique O-methyltransferase (CrOMT2) that catalyzes two consecutive methylation steps on the same substrate. It was demonstrated that dihydromyricetin was also a suitable substrate for this enzyme. The methylation pattern corresponds to the glycosides and anthocyanins found in Catharanthus roseus which supports the involvement of CrOMT2 in their biosynthesis [PMID 12482447].
